Protein ubiquitination in Aspergillus awamori

Class: Protein modification. Proteins placed by automatic annotation (unreviewed entries).

Member: glutathione transferase (EC 2.5.1.18); glutathione dehydrogenase (ascorbate) (EC 1.8.5.1). Genes: AAWM_10454 (A0A401L7S2)
  RX + glutathione = an S-substituted glutathione + a halide anion + H(+) [RHEA:16437]
  L-dehydroascorbate + 2 glutathione = glutathione disulfide + L-ascorbate [RHEA:24424]
Member: [phosphatase 2A protein]-leucine-carboxy methyltransferase (EC 2.1.1.233). Genes: AAWM_05707 (A0A401KU61)
  [phosphatase 2A protein]-C-terminal L-leucine + S-adenosyl-L-methionine = [phosphatase 2A protein]-C-terminal L-leucine methyl ester + S-adenosyl-L-homocysteine [RHEA:48544]
Other members. Genes: AAWM_02054 (A0A401KIX9), AAWM_03139 (A0A401KLQ7), AAWM_05270 (A0A401KT14), AAWM_06327 (A0A401KW10), AAWM_06449 (A0A401KW77), AAWM_06491 (A0A401KWC8), AAWM_06799 (A0A401KX93), AAWM_07624 (A0A401KZB4), AAWM_07598 (A0A401KZG8), AAWM_07755 (A0A401L030), AAWM_08497 (A0A401L278), AAWM_10852 (A0A401L8U1)
